One subsystem of EMBL GEMs Atopostipes suicloacalis DSM 15692, a genome-scale metabolic model of Atopostipes suicloacalis DSM 15692: 82 reactions and 84 genes.
The model file names no subsystems; reactions are grouped by the subsystem or pathway that their identifiers have in BiGG, VMH, KEGG or MetaCyc, so a group may be only a fragment of its pathway.

reaction | equation | compartment | EC | gene rule | PMID
2  hydroxymethyl phenol transport inout via proton symport | H+ [extracellular space] + 2 Hydroxymethyl phenol [extracellular space] <=> H+ [cytosol] + 2 Hydroxymethyl phenol [cytosol] | several | - | - | -
3  AMP transport inout via proton symport | 3'-AMP [extracellular space] + H+ [extracellular space] <=> H+ [cytosol] + 3'-AMP [cytosol] | several | - | - | -
3  CMP transport in via proton symport | 3'-cmp [extracellular space] + H+ [extracellular space] <=> H+ [cytosol] + 3'-cmp [cytosol] | several | - | - | -
Guanosine 3  phsophate transport inout via proton symport | 3'-GMP [extracellular space] + H+ [extracellular space] <=> H+ [cytosol] + 3'-GMP [cytosol] | several | - | - | -
3  UMP transport in via proton symport | 3'-UMP [extracellular space] + H+ [extracellular space] <=> H+ [cytosol] + 3'-UMP [cytosol] | several | - | - | -
6 Phospho D gluconate transport inout via proton symport | H+ [extracellular space] + 6-Phospho-D-gluconate [extracellular space] <=> 6-Phospho-D-gluconate [cytosol] + H+ [cytosol] | several | - | - | -
L arabinitol transport via passive diffusion | L Arabinitol [extracellular space] <=> L Arabinitol [cytosol] | several | - | - | -
Acetoin transport via ABC system | ATP [cytosol] + H2O [cytosol] + R Acetoin [extracellular space] => ADP [cytosol] + H+ [cytosol] + Phosphate [cytosol] + R Acetoin [cytosol] | several | - | - | -
L-alanine transport via ABC system | ATP [cytosol] + H2O [cytosol] + L-Alanine [extracellular space] => ADP [cytosol] + L-Alanine [cytosol] + H+ [cytosol] + Phosphate [cytosol] | several | - | WP_073298293.1 and WP_073298294.1 and WP_073298295.1 and WP_073298296.1 and WP_073298297.1 | -
L-arabinose transport via ABC system | ATP [cytosol] + H2O [cytosol] + L-Arabinose [extracellular space] => ADP [cytosol] + L-Arabinose [cytosol] + H+ [cytosol] + Phosphate [cytosol] | several | 3.6.3.17 | WP_073294861.1 and WP_073298185.1 and WP_084136848.1 | -
Arbutin transport via PEPPyr PTS | Phosphoenolpyruvate [cytosol] + Arbutin [extracellular space] => Arbutin 6-phosphate [cytosol] + Pyruvate [cytosol] | several | - | WP_073295179.1 and WP_073295182.1 and WP_073298619.1 | -
L asparagine reversible transport via proton symport | L-Asparagine [extracellular space] + H+ [extracellular space] <=> L-Asparagine [cytosol] + H+ [cytosol] | several | - | - | -
Calcium efflux  via ABC system | ATP [cytosol] + Calcium [cytosol] + H2O [cytosol] => ADP [cytosol] + H+ [cytosol] + Phosphate [cytosol] + Calcium [extracellular space] | several | 3.6.3, 3.6.3.8 | WP_073297930.1 | -
Cadmium transport out via ABC system | ATP [cytosol] + Cadmium [cytosol] + H2O [cytosol] => ADP [cytosol] + H+ [cytosol] + Phosphate [cytosol] + Cadmium [extracellular space] | several | 3.6.3.46 | WP_073294639.1 or WP_073296300.1 or WP_073298236.1 | -
Cadminum transport out via antiport | Cadmium [cytosol] + H+ [extracellular space] + Potassium [extracellular space] => H+ [cytosol] + Potassium [cytosol] + Cadmium [extracellular space] | several | - | WP_073294635.1 | -
Cellobiose transport via PEP:Pyr PTS | Phosphoenolpyruvate [cytosol] + Cellobiose [extracellular space] => Pyruvate [periplasm] + 6pgg c [cytosol] | several | - | WP_073298508.1 | -
Choline transport via ABC system | ATP [cytosol] + H2O [cytosol] + Choline [extracellular space] => ADP [cytosol] + Choline [cytosol] + H+ [cytosol] + Phosphate [cytosol] | several | - | (WP_073294983.1 and WP_073294986.1) or (WP_073298362.1 and WP_073298363.1 and WP_073298364.1 and WP_073298365.1) | -
Choline sulfate transport in via ABC system | ATP [cytosol] + H2O [cytosol] + Choline sulfate [extracellular space] => ADP [cytosol] + H+ [cytosol] + Phosphate [cytosol] + Choline sulfate [cytosol] | several | - | WP_073298362.1 and WP_073298363.1 and WP_073298364.1 and WP_073298365.1 | -
Chloride transport via proton antiport (2:1) (periplasm) | H+ [cytosol] + 2 Chloride [extracellular space] <=> 2 Chloride [cytosol] + H+ [extracellular space] | several | - | - | -
COAt | CoA [extracellular space] <=> CoA [cytosol] | several | - | - | -
L-carnitine transport via ABC system | ATP [cytosol] + H2O [cytosol] + L-Carnitine [extracellular space] => ADP [cytosol] + L-Carnitine [cytosol] + H+ [cytosol] + Phosphate [cytosol] | several | - | (WP_073294983.1 and WP_073294986.1) or (WP_073298362.1 and WP_073298363.1 and WP_073298364.1 and WP_073298365.1) | -
Copper export via ATPase | ATP [cytosol] + Cu2+ [cytosol] + H2O [cytosol] => ADP [cytosol] + H+ [cytosol] + Phosphate [cytosol] + Cu2+ [extracellular space] | several | 3.6.3.4 | WP_073294611.1 or WP_073294614.1 or WP_073295419.1 | -
Diacetyl transport out via proton antiport | H+ [extracellular space] + Diacetyl [cytosol] => H+ [cytosol] + Diacetyl [extracellular space] | several | - | - | -
Iron (II) transport via ABC system | ATP [cytosol] + H2O [cytosol] + Fe2+ [extracellular space] => ADP [cytosol] + Fe2+ [cytosol] + H+ [cytosol] + Phosphate [cytosol] | several | - | WP_073295540.1 or WP_073296422.1 or WP_073298337.1 | -
Folate transport via proton simport | H+ [extracellular space] + Folate [extracellular space] <=> H+ [cytosol] + Folate [cytosol] | several | - | - | -
D-fructose transport via PEP:Pyr PTS | Phosphoenolpyruvate [cytosol] + D-Fructose [extracellular space] => D-Fructose 1-phosphate [cytosol] + Pyruvate [cytosol] | several | - | WP_073296407.1 or (WP_073295179.1 and WP_073295182.1 and WP_073296407.1) | -
D-glucosamine transport via PEP:Pyr PTS | Phosphoenolpyruvate [cytosol] + D-Glucosamine [extracellular space] => D-Glucosamine 6-phosphate [cytosol] + Pyruvate [cytosol] | several | - | WP_073295179.1 and WP_073295182.1 and WP_073298137.1 | -
Gamma butyrobetaine transport in via ABC system | ATP [cytosol] + H2O [cytosol] + Gamma-butyrobetaine [extracellular space] => ADP [cytosol] + Gamma-butyrobetaine [cytosol] + H+ [cytosol] + Phosphate [cytosol] | several | - | WP_073298362.1 and WP_073298363.1 and WP_073298364.1 and WP_073298365.1 | -
D gluconate transport via proton symport | H+ [extracellular space] + D Gluconate [extracellular space] => H+ [cytosol] + D Gluconate [cytosol] | several | - | WP_073298393.1 | -
D-gluconate transport via proton symport, reversible | D-Gluconate [extracellular space] + H+ [extracellular space] <=> D-Gluconate [cytosol] + H+ [cytosol] | several | - | WP_073298393.1 | -
D-glucose transport via PEP:Pyr PTS | Phosphoenolpyruvate [cytosol] + D-Glucose [extracellular space] => D-Glucose 6-phosphate [cytosol] + Pyruvate [cytosol] | several | - | (WP_073295179.1 and WP_073295182.1 and WP_073298137.1) or (WP_073296228.1 and WP_073298137.1 and WP_084136968.1) | -
D-glucuronate transport via proton symport, reversible | D-Glucuronate [extracellular space] + H+ [extracellular space] <=> D-Glucuronate [cytosol] + H+ [cytosol] | several | - | - | -
L-glutamine transport via ABC system | ATP [cytosol] + H2O [cytosol] + L-Glutamine [extracellular space] => ADP [cytosol] + L-Glutamine [cytosol] + H+ [cytosol] + Phosphate [cytosol] | several | 3.6.3.21 | (WP_073297421.1 and WP_073297424.1 and WP_073298523.1) or (WP_073296814.1 and WP_073296817.1 and WP_073296820.1 and WP_073296914.1) | -
L-glutamate transport via ABC system | ATP [cytosol] + H2O [cytosol] + L-Glutamate [extracellular space] => ADP [cytosol] + L-Glutamate [cytosol] + H+ [cytosol] + Phosphate [cytosol] | several | 3.6.3.21 | WP_073297698.1 and WP_073298407.1 | -
Glucan transport via ATP transporter | ATP [cytosol] + H2O [cytosol] + Beta-1,3/1,4-glucan (Barley, n=6, Glc beta1->3,4 Glc) [extracellular space] => ADP [cytosol] + H+ [cytosol] + Phosphate [cytosol] + Beta-1,3/1,4-glucan (Barley, n=6, Glc beta1->3,4 Glc) [cytosol] | several | - | - | -
Glucan transport via ATP transporter | ATP [cytosol] + H2O [cytosol] + Beta-1,3/1,4-glucan (Barley, n=4, Glc beta1->3,4 Glc) [extracellular space] => ADP [cytosol] + H+ [cytosol] + Phosphate [cytosol] + Beta-1,3/1,4-glucan (Barley, n=4, Glc beta1->3,4 Glc) [cytosol] | several | - | - | -
Na+/glutamate symport | L-Glutamate [extracellular space] + Sodium [extracellular space] => L-Glutamate [cytosol] + Sodium [cytosol] | several | - | WP_084137140.1 | -
Glycine betaine transport via ABC system | ATP [cytosol] + H2O [cytosol] + Glycine betaine [extracellular space] => ADP [cytosol] + Glycine betaine [cytosol] + H+ [cytosol] + Phosphate [cytosol] | several | - | (WP_073294983.1 and WP_073294986.1) or (WP_073298362.1 and WP_073298363.1 and WP_073298364.1 and WP_073298365.1) | -
Glycine betaine transport via proton symport, reversible | Glycine betaine [extracellular space] + H+ [extracellular space] <=> Glycine betaine [cytosol] + H+ [cytosol] | several | - | - | -
Glycerol transport via uniport (facilitated diffusion) | Glycerol [extracellular space] => Glycerol [cytosol] | several | - | WP_073298119.1 | -
Hexadecanoate transport via proton symport | H+ [periplasm] + Hexadecanoate (n-C16:0) [periplasm] => H+ [cytosol] + Hexadecanoate (n-C16:0) [cytosol] | several | - | - | -
L histidine reversible transport via proton symport | H+ [extracellular space] + L-Histidine [extracellular space] <=> H+ [cytosol] + L-Histidine [cytosol] | several | - | - | -
Ydroxyphenylacetate transport in via proton symporter | H+ [extracellular space] + 4-Hydroxyphenylacetate [extracellular space] <=> H+ [cytosol] + 4-Hydroxyphenylacetate [cytosol] | several | - | - | -
Hydroquinone transport inout via proton symport | H+ [extracellular space] + Hydroquinone [extracellular space] <=> H+ [cytosol] + Hydroquinone [cytosol] | several | - | - | -
Indoleacetaldehyde transport  extracellular | Indole 3 acetaldehyde [cytosol] <=> Indole 3 acetaldehyde [extracellular space] | several | - | - | -
L-isoleucine transport via ABC system | ATP [cytosol] + H2O [cytosol] + L-Isoleucine [extracellular space] => ADP [cytosol] + H+ [cytosol] + L-Isoleucine [cytosol] + Phosphate [cytosol] | several | - | WP_073298293.1 and WP_073298294.1 and WP_073298295.1 and WP_073298296.1 and WP_073298297.1 | -
L isoleucine reversible transport via proton symport | H+ [extracellular space] + L-Isoleucine [extracellular space] <=> H+ [cytosol] + L-Isoleucine [cytosol] | several | - | WP_073298411.1 | -
Inositol transport in via proton symport | H+ [extracellular space] + Myo-Inositol [extracellular space] <=> H+ [cytosol] + Myo-Inositol [cytosol] | several | - | - | -
Lactose transport via PEP:Pyr PTS | Phosphoenolpyruvate [cytosol] + Lactose [extracellular space] => Pyruvate [cytosol] + Lactose-6-phosphate [cytosol] | several | - | WP_073296507.1 and WP_073296511.1 | -
Lactose transport via ABC system (import) | ATP [cytosol] + H2O [cytosol] + Lactose [extracellular space] => ADP [cytosol] + H+ [cytosol] + Lactose [cytosol] + Phosphate [cytosol] | several | - | WP_073295377.1 and WP_073298588.1 and WP_084136654.1 | -
L-leucine transport via ABC system | ATP [cytosol] + H2O [cytosol] + L-Leucine [extracellular space] => ADP [cytosol] + H+ [cytosol] + L-Leucine [cytosol] + Phosphate [cytosol] | several | - | WP_073298293.1 and WP_073298294.1 and WP_073298295.1 and WP_073298296.1 and WP_073298297.1 | -
L leucine reversible transport via proton symport | H+ [extracellular space] + L-Leucine [extracellular space] <=> H+ [cytosol] + L-Leucine [cytosol] | several | - | WP_073298411.1 | -
Maltose transport via ABC system | ATP [cytosol] + H2O [cytosol] + Maltose [extracellular space] => ADP [cytosol] + H+ [cytosol] + Maltose [cytosol] + Phosphate [cytosol] | several | 3.6.3.19 | WP_073295969.1 and WP_073296011.1 and WP_073296014.1 | -
Maltose transport via PEP:Pyr PTS | Phosphoenolpyruvate [cytosol] + Maltose [extracellular space] => Maltose 6'-phosphate [cytosol] + Pyruvate [cytosol] | several | - | WP_073295179.1 and WP_073295182.1 and WP_073298512.1 | -
MAN1P transport inout via proton symport | H+ [extracellular space] + D-Mannose 1-phosphate [extracellular space] <=> H+ [cytosol] + D-Mannose 1-phosphate [cytosol] | several | - | - | -
D-mannose transport via PEP:Pyr PTS | Phosphoenolpyruvate [cytosol] + D-Mannose [extracellular space] => D-Mannose 6-phosphate [cytosol] + Pyruvate [cytosol] | several | - | WP_073298001.1 or (WP_073295179.1 and WP_073295182.1 and WP_073298001.1) | -
L-methionine transport via ABC system | ATP [cytosol] + H2O [cytosol] + L-Methionine [extracellular space] => ADP [cytosol] + H+ [cytosol] + L-Methionine [cytosol] + Phosphate [cytosol] | several | - | (WP_073294703.1 and WP_073294706.1 and WP_073294709.1) or (WP_073298276.1 and WP_073298277.1 and WP_073298278.1) | -
L methionine S oxide transport via ABC system | ATP [cytosol] + H2O [cytosol] + L Methionine S oxide [extracellular space] => ADP [cytosol] + H+ [cytosol] + Phosphate [cytosol] + L Methionine S oxide [cytosol] | several | - | WP_073294703.1 and WP_073294706.1 and WP_073294709.1 | -
Magnesium transport in/out via permease (no H+) | Magnesium [extracellular space] => Magnesium [cytosol] | several | - | WP_073295045.1 or WP_073296075.1 or WP_084137026.1 | -
Manganese transport via ABC system | ATP [cytosol] + H2O [cytosol] + Mn2+ [extracellular space] => ADP [cytosol] + H+ [cytosol] + Mn2+ [cytosol] + Phosphate [cytosol] | several | 3.6.3.35 | WP_073296651.1 and WP_073296655.1 and WP_073296720.1 | -
Octadecanoate transport via proton symport | H+ [periplasm] + Octadecanoate (n-C18:0) [periplasm] => H+ [cytosol] + Octadecanoate (n-C18:0) [cytosol] | several | - | - | -
Octadecenoate transport via proton symport | H+ [periplasm] + Octadecenoate (n-C18:1) [periplasm] => H+ [cytosol] + Octadecenoate (n-C18:1) [cytosol] | several | - | - | -
Phosphate transport via ABC system | ATP [cytosol] + H2O [cytosol] + Phosphate [extracellular space] => ADP [cytosol] + H+ [cytosol] + 2 Phosphate [cytosol] | several | 3.6.3.27 | WP_073294432.1 or (WP_073294424.1 and WP_073294426.1 and WP_073294429.1 and WP_073294432.1) | -
Phosphate transport in/out via three Na+ symporter | 3 Sodium [extracellular space] + Phosphate [extracellular space] => 3 Sodium [cytosol] + Phosphate [cytosol] | several | - | WP_073297665.1 | -
L-proline transport via ABC system | ATP [cytosol] + H2O [cytosol] + L-Proline [extracellular space] => ADP [cytosol] + H+ [cytosol] + Phosphate [cytosol] + L-Proline [cytosol] | several | - | (WP_073294983.1 and WP_073294986.1) or (WP_073298362.1 and WP_073298363.1 and WP_073298364.1 and WP_073298365.1) | -
Raffinose transport in via proton symport | H+ [extracellular space] + Raffinose [extracellular space] => H+ [cytosol] + Raffinose [cytosol] | several | - | - | -
Riboflavin transport in via proton symport | H+ [extracellular space] + Riboflavin [extracellular space] => H+ [cytosol] + Riboflavin [cytosol] | several | - | WP_073295487.1 | -
Salicin transport via PEP:Pyr PTS | Phosphoenolpyruvate [cytosol] + Salicin [extracellular space] => Pyruvate [cytosol] + Salicin 6-phosphate [cytosol] | several | - | WP_073295179.1 and WP_073295182.1 and WP_073298619.1 | -
Sulfur diffusion | Sulfur [extracellular space] <=> Sulfur [cytosol] | several | - | none (spontaneous) | -
Sucrose transport via PEP:Pyr PTS | Phosphoenolpyruvate [cytosol] + Sucrose [extracellular space] => Pyruvate [cytosol] + Sucrose 6-phosphate [cytosol] | several | - | WP_073298475.1 or (WP_073295179.1 and WP_073295182.1 and WP_073297659.1) or (WP_073295179.1 and WP_073295182.1 and WP_073298475.1) | -
Thiamine transport via ABC system | ATP [cytosol] + H2O [cytosol] + Thiamin [extracellular space] => ADP [cytosol] + H+ [cytosol] + Phosphate [cytosol] + Thiamin [cytosol] | several | - | - | -
L tryptophan reversible transport via proton symport | H+ [extracellular space] + L-Tryptophan [extracellular space] <=> H+ [cytosol] + L-Tryptophan [cytosol] | several | - | - | -
Tetradecanoate transport via proton symport | H+ [periplasm] + Tetradecanoate (n-C14:0) [periplasm] => H+ [cytosol] + Tetradecanoate (n-C14:0) [cytosol] | several | - | - | -
Uracil transport in via proton symport | H+ [extracellular space] + Uracil [extracellular space] => H+ [cytosol] + Uracil [cytosol] | several | - | WP_073297598.1 | -
L-valine transport via ABC system | ATP [cytosol] + H2O [cytosol] + L-Valine [extracellular space] => ADP [cytosol] + H+ [cytosol] + Phosphate [cytosol] + L-Valine [cytosol] | several | - | WP_073298293.1 and WP_073298294.1 and WP_073298295.1 and WP_073298296.1 and WP_073298297.1 | -
L valine reversible transport via proton symport | H+ [extracellular space] + L-Valine [extracellular space] <=> H+ [cytosol] + L-Valine [cytosol] | several | - | WP_073298411.1 | -
Xanthine transport in via proton symport | H+ [extracellular space] + Xanthine [extracellular space] => H+ [cytosol] + Xanthine [cytosol] | several | - | WP_073297051.1 | -
D-xylose transport via ABC system | ATP [cytosol] + H2O [cytosol] + D-Xylose [extracellular space] => ADP [cytosol] + H+ [cytosol] + Phosphate [cytosol] + D-Xylose [cytosol] | several | - | - | -
Cobalt transport via ABC system | ATP [cytosol] + H2O [cytosol] + Co2+ [extracellular space] => ADP [cytosol] + Co2+ [cytosol] + H+ [cytosol] + Phosphate [cytosol] | several | - | WP_073297480.1 and WP_073297483.1 and WP_073298256.1 | -
Cobalt (Co+2) transport via diffusion (extracellular to cytoplasm) | Co2+ [cytosol] <=> Co2+ [extracellular space] | several | - | WP_073296075.1 | -
Zinc transport out via antiport | Zinc [cytosol] + H+ [extracellular space] + Potassium [extracellular space] => H+ [cytosol] + Potassium [cytosol] + Zinc [extracellular space] | several | - | WP_073294635.1 | -
Zinc transport via ABC system | ATP [cytosol] + H2O [cytosol] + Zinc [extracellular space] => ADP [cytosol] + H+ [cytosol] + Phosphate [cytosol] + Zinc [cytosol] | several | 3.6.3.5 | (WP_073296651.1 and WP_073296655.1 and WP_073296720.1) or (WP_073296795.1 and WP_073296797.1 and WP_073296800.1) | -

Subsystem: Transport